# Protein modification > glycosylation > N-linked glycosylation > dolichol-phosphate biosynthesis

Organism: Aquilegia oxysepala
Source: MapMan bin assignment (PLAZA 5.0)

Protein modification > glycosylation > N-linked glycosylation > dolichol-phosphate biosynthesis > polyprenol reductase (PPRD) (2):
Aqoxy3G00105, Aqoxy6G02342

Protein modification > glycosylation > N-linked glycosylation > dolichol-phosphate biosynthesis > cis-prenyltransferase (LEW1) (3):
Aqoxy2G00255, Aqoxy2G00971, Aqoxy214s001

Protein modification > glycosylation > N-linked glycosylation > dolichol-phosphate biosynthesis > dolichol kinase (DOK) (2):
Aqoxy2G01783, Aqoxy3G00574

Identifier: 18.1.1.1
Parent bin: Protein modification > glycosylation > N-linked glycosylation
Child terms with annotated genes: Protein modification > glycosylation > N-linked glycosylation > dolichol-phosphate biosynthesis > polyprenol reductase (PPRD) (2); Protein modification > glycosylation > N-linked glycosylation > dolichol-phosphate biosynthesis > cis-prenyltransferase (LEW1) (3); Protein modification > glycosylation > N-linked glycosylation > dolichol-phosphate biosynthesis > dolichol kinase (DOK) (2)
